Organism: Arabidopsis thaliana
Source: MapMan bin assignment (Mercator4 X4, Ensembl Plants 39)

Genes assigned to this bin (1):
- NUA (nuclear pore anchor)

MapMan bin: Protein translocation > nucleus > nucleocytoplasmic transport > nuclear pore complex (NPC) > nuclear basket > NUA nucleoporin
Identifier: 23.5.1.1.5.2
Parent bin: Protein translocation > nucleus > nucleocytoplasmic transport > nuclear pore complex (NPC) > nuclear basket
